Type X secretion system in Ruminococcus albus 7 DSM 20455

Genome GCF_000179635.2 (Clostridia); 1 of 6 orthologous groups present.

- ChiX, Type X secretion system peptidoglycan hydrolase component ChiX (COG6078): RUMAL_RS09075 (WP_013498448.1, 214 aa)
Not found in this genome: ChiW (COG6077), ChiY (COG6079), ChiZ (COG6080), LydA (COG6081), ZliS (COG3926)
